Organism: Apophysomyces ossiformis. Proteins placed by automatic annotation (unreviewed entries).

Sub-pathway: (R)-lactate from methylglyoxal
Step 1 of 2: lactoylglutathione lyase (EC 4.4.1.5). Genes: GLO1 (EC973_006273, A0A8H7ERR3)
  (R)-S-lactoylglutathione = methylglyoxal + glutathione [RHEA:19069]
Step 2 of 2: hydroxyacylglutathione hydrolase (EC 3.1.2.6). Genes: EC973_003817 (A0A8H7BTC9), EC973_002895 (A0A8H7EQW1)
  an S-(2-hydroxyacyl)glutathione + H2O = a 2-hydroxy carboxylate + glutathione + H(+) [RHEA:21864]

Pathway: methylglyoxal degradation (secondary metabolite metabolism) in Apophysomyces ossiformis.
